# Solute transport > porins > outer membrane porin (OEP24)

Organism: Daucus carota
Source: MapMan bin assignment (PLAZA 5.0)

Genes assigned to this bin (4):
DCAR_017249, DCAR_019525, DCAR_020967, DCAR_020968

Identifier: 24.4.4
Parent bin: Solute transport > porins
